Gut microbiome atlas model msp_0851: Tropane, piperidine and pyridine alkaloid biosynthesis
Organism: unclassified Clostridiales Family XIII. Incertae Sedis (metagenomic species pangenome msp_0851)
4 reactions.
The model file names no subsystems; reactions are grouped by the subsystem or pathway that their identifiers have in BiGG, VMH, KEGG or MetaCyc, so a group may be only a fragment of its pathway.

1. L-Lysine:NAD+ 6-oxidoreductase (deaminating) (rxn00309), EC 1.4.1.18
   NADH + NH3 + H+ + Allysine -> H2O + NAD + L-Lysine  (cytosol)

2. L-Lysine:NAD+ 6-oxidoreductase (deaminating) (rxn14000), EC 1.4.1.18
   H2O + NAD + L-Lysine <-> NADH + NH3 + H+ + 2-Aminoadipate 6-semialdehyde  (cytosol)

3. 2-Aminoadipate 6-semialdehyde (rxn01664), EC 1.4.1.18
   2-Aminoadipate 6-semialdehyde -> H2O + H+ + delta1-Piperideine-6-L-carboxylate  (cytosol)

4. pseudotropine:NADP+ 3-oxidoreductase (rxn02033), EC 1.1.1.206, 1.1.1.236
   NADPH + H+ + Tropinone -> NADP + Tropine  (cytosol)